Pentose and glucuronate interconversion in Arsenicitalea aurantiaca

Class: Carbohydrate metabolism. Proteins placed by automatic annotation (unreviewed entries).

Member: glucuronate isomerase (EC 5.3.1.12). Genes: uxaC (EMQ25_13565, A0A433X8F7)
  D-glucuronate = D-fructuronate [RHEA:13049]
  aldehydo-D-galacturonate = keto-D-tagaturonate [RHEA:27702]
Member: mannonate dehydratase (EC 4.2.1.8). Genes: EMQ25_16625 (A0A433X3F1), EMQ25_10590 (A0A433XB42), uxuA (EMQ25_02735, A0A433XLD8)
  D-mannonate = 2-dehydro-3-deoxy-D-gluconate + H2O [RHEA:20097]
